Pathway: Citrate cycle (TCA cycle) - Thermococcus indicus
KEGG pathway tic00020
Organism: Thermococcus indicus (Prokaryotes > Archaea > Methanobacteriota > Thermococcus)
Projected from a reference pathway through KEGG orthologs, so not all of it need apply to this organism.
Class: Metabolism > Carbohydrate metabolism

The citrate cycle (TCA cycle, Krebs cycle) is an important aerobic pathway for the final steps of the oxidation of carbohydrates and fatty acids. The cycle starts with acetyl-CoA, the activated form of acetate, derived from glycolysis and pyruvate oxidation for carbohydrates and from beta oxidation of fatty acids. The two-carbon acetyl group in acetyl-CoA is transferred to the four-carbon compound of oxaloacetate to form the six-carbon compound of citrate. In a series of reactions two carbons in citrate are oxidized to CO2 and the reaction pathway supplies NADH for use in the oxidative phosphorylation and other metabolic processes. The pathway also supplies important precursor metabolites including 2-oxoglutarate. At the end of the cycle the remaining four-carbon part is transformed back to oxaloacetate. According to the genome sequence data, many organisms seem to lack genes for the full cycle, but contain genes for specific segments.

[Reactions]
2-Oxoglutarate <=> Succinyl-CoA. 2 Reduced ferredoxin + Succinyl-CoA + CO2 + 2 H+ <=> 2 Oxidized ferredoxin + 2-Oxoglutarate + CoA (R01197, EC 1.2.7.11, 1.2.7.3). Catalysed by 2-oxoglutarate/2-oxoacid ferredoxin oxidoreductase subunit alpha: FH039_06280, FH039_06305, FH039_06795; 2-oxoglutarate/2-oxoacid ferredoxin oxidoreductase subunit beta: FH039_06275, FH039_06300, FH039_06790; 2-oxoglutarate ferredoxin oxidoreductase subunit delta: FH039_06310; 2-oxoglutarate ferredoxin oxidoreductase subunit gamma: FH039_06270, FH039_06285.
Fumarate <=> (S)-Malate. (S)-Malate <=> Fumarate + H2O (R01082, EC 4.2.1.2). Catalysed by fumarate hydratase subunit alpha: FH039_11700; fumarate hydratase subunit beta: FH039_11675.
Pyruvate <=> Acetyl-CoA. 2 Reduced ferredoxin + Acetyl-CoA + CO2 + 2 H+ <=> 2 Oxidized ferredoxin + Pyruvate + CoA (R01196, EC 1.2.7.1, 1.2.7.11). Catalysed by pyruvate ferredoxin oxidoreductase alpha subunit: porA (FH039_11800); pyruvate ferredoxin oxidoreductase beta subunit: FH039_11805; pyruvate ferredoxin oxidoreductase delta subunit: FH039_11795; 2-oxoglutarate/2-oxoacid ferredoxin oxidoreductase subunit alpha: FH039_06280, FH039_06305, FH039_06795; 2-oxoglutarate/2-oxoacid ferredoxin oxidoreductase subunit beta: FH039_06275, FH039_06300, FH039_06790; 2-oxoisovalerate/pyruvate ferredoxin oxidoreductase gamma subunit: FH039_11775.
Oxaloacetate => Phosphoenolpyruvate. GTP + Oxaloacetate <=> GDP + Phosphoenolpyruvate + CO2 (R00431, EC 4.1.1.32). Catalysed by phosphoenolpyruvate carboxykinase (GTP): FH039_04305.
Oxaloacetate => Phosphoenolpyruvate. ITP + Oxaloacetate <=> IDP + Phosphoenolpyruvate + CO2 (R00726, EC 4.1.1.32). Catalysed by phosphoenolpyruvate carboxykinase (GTP): FH039_04305.
Pyruvate => Oxaloacetate. ATP + Pyruvate + HCO3- <=> ADP + Orthophosphate + Oxaloacetate (R00344, EC 6.4.1.1). Catalysed by pyruvate carboxylase subunit B: FH039_06555.

[Compounds on the reference map, across all species]
Pyruvate; Acetyl-CoA; 2-Oxoglutarate; Oxaloacetate; Succinate; Thiamin diphosphate; Phosphoenolpyruvate; Succinyl-CoA; Fumarate; (S)-Malate; Citrate; Isocitrate; cis-Aconitate; 2-(alpha-Hydroxyethyl)thiamine diphosphate; Oxalosuccinate; 3-Carboxy-1-hydroxypropyl-ThPP; Enzyme N6-(lipoyl)lysine; Enzyme N6-(dihydrolipoyl)lysine; [Dihydrolipoyllysine-residue succinyltransferase] S-succinyldihydrolipoyllysine; [Dihydrolipoyllysine-residue acetyltransferase] S-acetyldihydrolipoyllysine

[Modules complete in this genome]
Gluconeogenesis, oxaloacetate => fructose-6P (M00003)
Pyruvate oxidation, pyruvate => acetyl-CoA (M00307)

[Related pathways]
Glycolysis / Gluconeogenesis; Fatty acid biosynthesis; Fatty acid degradation; Oxidative phosphorylation; Arginine biosynthesis; Alanine, aspartate and glutamate metabolism; Valine, leucine and isoleucine degradation; Tyrosine metabolism; D-Amino acid metabolism; Glyoxylate and dicarboxylate metabolism
